Cytoskeleton organisation > actin and tubulin folding > post-CCT Tubulin folding pathway > TFC tubulin folding cofactors > cofactor (TFC-C)
Vaccinium macrocarpon, MapMan bin assignment (PLAZA 5.0)

Identifier: 20.3.3.1.3
Parent bin: Cytoskeleton organisation > actin and tubulin folding > post-CCT Tubulin folding pathway > TFC tubulin folding cofactors

Genes assigned to this bin (2):
- vmacro12962
- vmacro17311
